# Tspan1
Organism: Mus musculus (translated from human by orthology)
Evidence: text mining, prediction, high-throughput screens or automatic expansion of pathway diagrams; not curated as such by hand
Identifier: Q99J59
Protein name: Tetraspanin-1

Text-mined or predicted regulation:
Tp53 (Cellular tumor antigen p53) regulates transcription of Tspan1 [PAZAR, DoRothEA confidence D; PMID 21394211]
Transcription factors without a cited paper, each regulates transcription of Tspan1: Atf4 [HOCOMOCO, JASPAR, ReMap, DoRothEA confidence C]; Ctcf, Egr1, Gata2, Gata3, Prdm14, Stat1, Tfap2c [PAZAR, DoRothEA confidence D]; Ep300 [ENCODE-distal]; Foxa1, Hnf4a [ARACNe-GTEx, PAZAR, DoRothEA confidence D]